# Phenylalanine, tyrosine and tryptophan biosynthesis - Brettanomyces bruxellensis
KEGG pathway bbrx00400
Organism: Brettanomyces bruxellensis (Eukaryotes > Fungi > Ascomycetes > Pichiomycetes)
Projected from a reference pathway through KEGG orthologs, so not all of it need apply to this organism.
Class: Metabolism > Amino acid metabolism

[Shikimate pathway, phosphoenolpyruvate + erythrose-4P => chorismate (module M00022, complete in this genome)]
(1) Phosphoenolpyruvate + D-Erythrose 4-phosphate => 2-Dehydro-3-deoxy-D-arabino-heptonate 7-phosphate. Phosphoenolpyruvate + D-Erythrose 4-phosphate + H2O <=> 2-Dehydro-3-deoxy-D-arabino-heptonate 7-phosphate + Orthophosphate (R01826, EC 2.5.1.54). Catalysed by 3-deoxy-7-phosphoheptulonate synthase: ARO3 (BRETT_004001), ARO4 (BRETT_004014).
(2) 2-Dehydro-3-deoxy-D-arabino-heptonate 7-phosphate => 3-Dehydroquinate. 2-Dehydro-3-deoxy-D-arabino-heptonate 7-phosphate <=> 3-Dehydroquinate + Orthophosphate (R03083, EC 4.2.3.4). Catalysed by pentafunctional AROM polypeptide: BRETT_000557.
(3) 3-Dehydroquinate <=> 3-Dehydroshikimate. 3-Dehydroquinate <=> 3-Dehydroshikimate + H2O (R03084, EC 4.2.1.10). Catalysed by pentafunctional AROM polypeptide: BRETT_000557.
(4) 3-Dehydroshikimate <=> Shikimate. Shikimate + NADP+ <=> 3-Dehydroshikimate + NADPH + H+ (R02413, EC 1.1.1.25). Catalysed by pentafunctional AROM polypeptide: BRETT_000557.
(5) Shikimate => Shikimate 3-phosphate. ATP + Shikimate <=> ADP + Shikimate 3-phosphate (R02412, EC 2.7.1.71). Catalysed by pentafunctional AROM polypeptide: BRETT_000557.
(6) Shikimate 3-phosphate <=> 5-O-(1-Carboxyvinyl)-3-phosphoshikimate. Phosphoenolpyruvate + Shikimate 3-phosphate <=> Orthophosphate + 5-O-(1-Carboxyvinyl)-3-phosphoshikimate (R03460, EC 2.5.1.19). Catalysed by pentafunctional AROM polypeptide: BRETT_000557.
(7) 5-O-(1-Carboxyvinyl)-3-phosphoshikimate => Chorismate. 5-O-(1-Carboxyvinyl)-3-phosphoshikimate <=> Chorismate + Orthophosphate (R01714, EC 4.2.3.5). Catalysed by chorismate synthase: ARO2 (BRETT_001564).

[Tryptophan biosynthesis, chorismate => tryptophan (module M00023, complete in this genome)]
(1) Chorismate => Anthranilate. Chorismate + Ammonia <=> Anthranilate + Pyruvate + H2O (R00985, EC 4.1.3.27). Catalysed by anthranilate synthase / indole-3-glycerol phosphate synthase: TRP3 (BRETT_002509); anthranilate synthase component I: TRP2 (BRETT_001378). Alternatively: Chorismate + L-Glutamine <=> Anthranilate + Pyruvate + L-Glutamate (R00986, EC 4.1.3.27). Catalysed by anthranilate synthase / indole-3-glycerol phosphate synthase: TRP3; anthranilate synthase component I: TRP2.
(2) Anthranilate <=> N-(5-Phospho-D-ribosyl)anthranilate. N-(5-Phospho-D-ribosyl)anthranilate + Diphosphate <=> Anthranilate + 5-Phospho-alpha-D-ribose 1-diphosphate (R01073, EC 2.4.2.18). Catalysed by anthranilate phosphoribosyltransferase: BRETT_002958.
(3) N-(5-Phospho-D-ribosyl)anthranilate <=> 1-(2-Carboxyphenylamino)-1-deoxy-D-ribulose 5-phosphate (R03509, EC 5.3.1.24). Catalysed by phosphoribosylanthranilate isomerase: BRETT_003568.
(4) 1-(2-Carboxyphenylamino)-1-deoxy-D-ribulose 5-phosphate <=> Indoleglycerol phosphate. 1-(2-Carboxyphenylamino)-1-deoxy-D-ribulose 5-phosphate <=> Indoleglycerol phosphate + CO2 + H2O (R03508, EC 4.1.1.48). Catalysed by anthranilate synthase / indole-3-glycerol phosphate synthase: TRP3.
(5) Indoleglycerol phosphate <=> L-Tryptophan. L-Serine + Indoleglycerol phosphate <=> L-Tryptophan + D-Glyceraldehyde 3-phosphate + H2O (R02722, EC 4.2.1.20). Catalysed by tryptophan synthase: TRP5 (BRETT_004386).

[Phenylalanine biosynthesis, chorismate => phenylpyruvate => phenylalanine (module M00024, complete in this genome)]
(1) Chorismate <=> Prephenate (R01715, EC 5.4.99.5). Catalysed by chorismate mutase: BRETT_002985.
(2) Prephenate => Phenylpyruvate. Prephenate <=> Phenylpyruvate + H2O + CO2 (R01373, EC 4.2.1.51). Catalysed by prephenate dehydratase: BRETT_000777.
(3) Phenylpyruvate <=> L-Phenylalanine. L-Phenylalanine + 2-Oxoglutarate <=> Phenylpyruvate + L-Glutamate (R00694, EC 2.6.1.1, 2.6.1.5, 2.6.1.57, 2.6.1.9). Catalysed by histidinol-phosphate aminotransferase: BRETT_001089; aromatic amino acid aminotransferase I / 2-aminoadipate transaminase: BRETT_001037, BRETT_003919; aromatic amino acid aminotransferase II: BRETT_003466; aspartate aminotransferase, cytoplasmic: BRETT_001787; aspartate aminotransferase, mitochondrial: BRETT_003118.

[Tyrosine biosynthesis, chorismate => HPP => tyrosine (module M00025, complete in this genome)]
(1) Chorismate <=> Prephenate. Reaction R01715 (BRETT_002985), as in step 1 of module M00024.
(2) Prephenate <=> 3-(4-Hydroxyphenyl)pyruvate. Prephenate + NADP+ <=> 3-(4-Hydroxyphenyl)pyruvate + CO2 + NADPH + H+ (R01730, EC 1.3.1.13). Catalysed by prephenate dehydrogenase (NADP+): TYR1 (BRETT_004663).
(3) 3-(4-Hydroxyphenyl)pyruvate <=> L-Tyrosine. L-Tyrosine + 2-Oxoglutarate <=> 3-(4-Hydroxyphenyl)pyruvate + L-Glutamate (R00734, EC 2.6.1.1, 2.6.1.5, 2.6.1.57, 2.6.1.9). Catalysed by histidinol-phosphate aminotransferase: BRETT_001089; aromatic amino acid aminotransferase I / 2-aminoadipate transaminase: BRETT_001037, BRETT_003919; aromatic amino acid aminotransferase II: BRETT_003466; aspartate aminotransferase, cytoplasmic: BRETT_001787; aspartate aminotransferase, mitochondrial: BRETT_003118.

[Further reactions]
L-Arogenate => L-Phenylalanine. L-Arogenate <=> L-Phenylalanine + H2O + CO2 (R00691, EC 4.2.1.51). Catalysed by prephenate dehydratase: BRETT_000777.
Phenylpyruvate <=> L-Phenylalanine. L-Phenylalanine + Pyruvate <=> Phenylpyruvate + L-Alanine (R00692, EC 2.6.1.58). Catalysed by aromatic amino acid aminotransferase II: BRETT_003466.
L-Tyrosine <=> 3-(4-Hydroxyphenyl)pyruvate. L-Tyrosine + Pyruvate <=> 3-(4-Hydroxyphenyl)pyruvate + L-Alanine (R09254, EC 2.6.1.58). Catalysed by aromatic amino acid aminotransferase II: BRETT_003466.

[Modules complete in this genome]
Shikimate pathway, phosphoenolpyruvate + erythrose-4P => chorismate (M00022)
Tryptophan biosynthesis, chorismate => tryptophan (M00023)
Phenylalanine biosynthesis, chorismate => phenylpyruvate => phenylalanine (M00024)
Tyrosine biosynthesis, chorismate => HPP => tyrosine (M00025)
